Protein biosynthesis > ribosome biogenesis > rRNA biosynthesis > post-transcriptional rRNA modification > pseudouridylation > H/ACA small nucleolar ribonucleoprotein (snoRNP) rRNA pseudouridylation complex > pseudouridine synthase component Nap57/CBF5
Lupinus albus, MapMan bin assignment (PLAZA 5.0)

Identifier: 17.1.1.2.2.1.1
Parent bin: Protein biosynthesis > ribosome biogenesis > rRNA biosynthesis > post-transcriptional rRNA modification > pseudouridylation > H/ACA small nucleolar ribonucleoprotein (snoRNP) rRNA pseudouridylation complex

Genes assigned to this bin (2):
- Lalb_Chr15g0090361
- Lalb_Chr20g0122851
